A KEGG organism pathway
Organism: Phocoena sinus (vaquita) (Eukaryotes > Animals > Mammals > Artiodactyla)
The steps and any description are KEGG's general ones. This genome's genes are matched to them by orthology.

[Interactions and regulation (reference wiring, genes placed by orthology)]
* TGFB1/TGFB2/TGFB3 activates TGFBR1/TGFBR2.
* TGFBR1/TGFBR2 activates SMAD3.
* ADP activates STK11.
* STK11 activates PRKAA2 group (PRKAA2, PRKAA1, PRKAB2, PRKAB1, PRKAG3, PRKAG2, PRKAG1) and FOXO1 group (FOXO1, FOXO3, FOXO4, FOXO6) by phosphorylation.
* PRKAA2 group activates FOXO1 group by phosphorylation.
* AMP activates STK11.
* SMAD4 activates SMAD3.
* MAPK8/MAPK9/MAPK10 activates FOXO1 group by phosphorylation.
* STK4 activates FOXO1 group by phosphorylation.
* NLK inhibits FOXO1 group by phosphorylation.
* IGF1 activates IGF1R.
* IGF1R activates IRS1 group (IRS1, IRS2, IRS4, 116740211 [IRS3]).
* IRS1 group activates PIK3CD group (PIK3CD, PIK3CB, PIK3CA, PIK3R1, PIK3R2, 116742613 [PIK3R1_2_3]).
* PIK3CD group activates Phosphatidylinositol-3,4,5-trisphosphate.
* Phosphatidylinositol-3,4,5-trisphosphate activates PDPK1.
* PDPK1 activates CHUK/IKBKB, AKT2/AKT1/AKT3 and SGK2 group (SGK2, 116759483 [SGK1], 116763384 [SGK1], 116742526 [SGK3]) by phosphorylation.
* SGK2 group inhibits FOXO1 group by phosphorylation.
* AKT2/AKT1/AKT3 activates CHUK/IKBKB by phosphorylation.
* AKT2/AKT1/AKT3 inhibits FOXO1 group by phosphorylation.
* CHUK/IKBKB inhibits FOXO1 group by phosphorylation.
* CHUK/IKBKB inhibits PTEN.
* PTEN inhibits Phosphatidylinositol-3,4,5-trisphosphate by dephosphorylation.
* 116758168 [INS] activates INSR.
* INSR activates IRS1 group.
* SETD7 inhibits FOXO1 group by methylation.
* L-Glutamate activates GRM1.
* GRM1 binds HOMER2/HOMER3/HOMER1 and AGAP2.
* HOMER2/HOMER3/HOMER1 indirectly activates PIK3CD group.
* AGAP2 indirectly activates PIK3CD group.
* IL6 indirectly activates STAT3.
* STAT3 activates FOXO1 group.
* IL10 indirectly activates STAT3.
* 116760123 [CSNK1E] activates FOXO1 group by phosphorylation.
* MAPK12 group (MAPK12, MAPK11, MAPK13, MAPK14) activates FOXO1 group by phosphorylation.
* CDK2 inhibits FOXO1 group by phosphorylation.
* PRMT1 activates FOXO1 group by methylation.
* USP7 inhibits FOXO1 group.
* FOXO1 group induces expression of CCNB1 group (CCNB1, CCNB2, CCNB3, 116750525 [CCNB1], 116752899 [CCNB1]), CCND1/CCND2, CCNG2, CDKN2B, CDKN2D, CDKN1A, CDKN1B, RBL2, PLK1 group (PLK1, PLK2, PLK3, PLK4), GADD45A/GADD45B/GADD45G, FASLG, BCL2L11, TNFSF10, BCL6, BNIP3, ATG12, GABARAPL2/GABARAP/GABARAPL1, CAT, SOD2, ATM, PCK1/PCK2, G6PC1 group (G6PC1, G6PC3, G6PC2, 116739361 [G6PC]), IL7R, KLF2, S1PR1/S1PR4, RAG1/RAG2, FBXO32/FBXO25 and DEPP1.
* EGF activates EGFR.
* EGFR activates GRB2.
* GRB2 activates SOS2/SOS1.
* SOS2/SOS1 activates HRAS group (HRAS, KRAS, NRAS, 116751649 [HRAS]).
* HRAS group activates BRAF/RAF1/ARAF.
* BRAF/RAF1/ARAF activates MAP2K1/MAP2K2 by phosphorylation.
* MAP2K1/MAP2K2 activates MAPK1/MAPK3 by phosphorylation.
* MAPK1/MAPK3 inhibits FOXO1 group by phosphorylation.

[Genes]
* PIK3CD (116751286): phosphatidylinositol 4,5-bisphosphate 3-kinase catalytic subunit delta isoform isoform X1 [K00922; EC 2.7.1.153]
* PIK3CB (116752953): phosphatidylinositol 4,5-bisphosphate 3-kinase catalytic subunit beta isoform isoform X1 [K00922; EC 2.7.1.153]
* PIK3CA (116752990): phosphatidylinositol 4,5-bisphosphate 3-kinase catalytic subunit alpha isoform [K00922; EC 2.7.1.153]
* 116739361: glucose-6-phosphatase 3 [K01084; EC 3.1.3.9]
* G6PC1 (116745075): glucose-6-phosphatase isoform X1 [K01084; EC 3.1.3.9]
* G6PC3 (116746427): glucose-6-phosphatase 3 isoform X1 [K01084; EC 3.1.3.9]
* G6PC2 (116756289): glucose-6-phosphatase 2 [K01084; EC 3.1.3.9]
* PTEN (116741761): phosphatidylinositol 3,4,5-trisphosphate 3-phosphatase and dual-specificity protein phosphatase PTEN [K01110; EC 3.1.3.16, 3.1.3.48, 3.1.3.67]
* PCK1 (116740888): phosphoenolpyruvate carboxykinase, cytosolic [GTP] [K01596; EC 4.1.1.32]
* PCK2 (116749461): phosphoenolpyruvate carboxykinase [GTP], mitochondrial isoform X1 [K01596; EC 4.1.1.32]
* CDK2 (116760157): cyclin-dependent kinase 2 isoform X1 [K02206; EC 2.7.11.22]
* 116742613: phosphoinositide-3-kinase regulatory subunit alpha/beta/delta [K02649]
* PIK3R1 (116750604): phosphatidylinositol 3-kinase regulatory subunit alpha isoform X1 [K02649]
* PIK3R2 (116751944): phosphatidylinositol 3-kinase regulatory subunit beta [K02649]
* 116751649: uncharacterized protein LOC116751649 [K02833]
* HRAS (116757893): GTPase HRas isoform X1 [K02833]
* SOS2 (116747062): son of sevenless homolog 2 [K03099]
* SOS1 (116764289): son of sevenless homolog 1 isoform X1 [K03099]
* CAT (116758508): catalase [K03781; EC 1.11.1.6]
* SKP2 (116752049): S-phase kinase-associated protein 2 isoform X1 [K03875]
* S1PR1 (116763398): sphingosine 1-phosphate receptor 1 isoform X1 [K04288]
* S1PR4 (116751181): sphingosine 1-phosphate receptor 4 [K04293]
* EGF (116754608): pro-epidermal growth factor isoform X1 [K04357]
* EGFR (116759758): epidermal growth factor receptor isoform X1 [K04361; EC 2.7.10.1]
* GRB2 (116746378): growth factor receptor-bound protein 2 [K04364]
* BRAF (116759212): serine/threonine-protein kinase B-raf isoform X1 [K04365; EC 2.7.11.1]
* RAF1 (116761625): RAF proto-oncogene serine/threonine-protein kinase isoform X1 [K04366; EC 2.7.11.1]
* MAP2K1 (116747589): LOW QUALITY PROTEIN: dual specificity mitogen-activated protein kinase kinase 1 [K04368; EC 2.7.12.2]
* MAP2K2 (116751189): dual specificity mitogen-activated protein kinase kinase 2 [K04369; EC 2.7.12.2]
* MAPK1 (116738910): mitogen-activated protein kinase 1 [K04371; EC 2.7.11.24]
* MAPK3 (116740620): mitogen-activated protein kinase 3 isoform X1 [K04371; EC 2.7.11.24]
* TGFBR2 (116761798): TGF-beta receptor type-2 [K04388; EC 2.7.11.30]
* FASLG (116739025): tumor necrosis factor ligand superfamily member 6 [K04389]
* GADD45A (116740948): growth arrest and DNA damage-inducible protein GADD45 alpha isoform X1 [K04402]
* GADD45B (116752262): growth arrest and DNA damage-inducible protein GADD45 beta [K04402]
* GADD45G (116756129): growth arrest and DNA damage-inducible protein GADD45 gamma [K04402]
* STK4 (116740668): serine/threonine-protein kinase 4 isoform X1 [K04411]
* MAPK8 (116741257): mitogen-activated protein kinase 8 isoform X1 [K04440; EC 2.7.11.24]
* MAPK9 (116751302): mitogen-activated protein kinase 9 isoform X1 [K04440; EC 2.7.11.24]
* MAPK10 (116754735): mitogen-activated protein kinase 10 isoform X1 [K04440; EC 2.7.11.24]
* MAPK12 (116760605): mitogen-activated protein kinase 12 isoform X1 [K04441; EC 2.7.11.24]
* MAPK11 (116760782): mitogen-activated protein kinase 11 isoform X1 [K04441; EC 2.7.11.24]
* MAPK13 (116762796): mitogen-activated protein kinase 13 isoform X1 [K04441; EC 2.7.11.24]
* MAPK14 (116762798): mitogen-activated protein kinase 14 isoform X1 [K04441; EC 2.7.11.24]
* AKT2 (116743673): RAC-beta serine/threonine-protein kinase [K04456; EC 2.7.11.1]
* AKT1 (116748950): RAC-alpha serine/threonine-protein kinase isoform X1 [K04456; EC 2.7.11.1]
* AKT3 (116759669): RAC-gamma serine/threonine-protein kinase isoform X1 [K04456; EC 2.7.11.1]
* CHUK (116741676): inhibitor of nuclear factor kappa-B kinase subunit alpha isoform X1 [K04467; EC 2.7.11.10]
* NLK (116745906): serine/threonine-protein kinase NLK [K04468; EC 2.7.11.24]
* CREBBP (116739511): CREB-binding protein [K04498; EC 2.3.1.48]
* EP300 (116760164): histone acetyltransferase p300 [K04498; EC 2.3.1.48]
* SMAD4 (116764896): mothers against decapentaplegic homolog 4 [K04501]
* CCND1 (116757387): G1/S-specific cyclin-D1 isoform X1 [K04503]
* 116758168: insulin [K04526]
* INSR (116751331): insulin receptor isoform X1 [K04527; EC 2.7.10.1]
* SOD2 (116763350): superoxide dismutase [Mn], mitochondrial isoform X1 [K04564; EC 1.15.1.1]
* GRM1 (116763496): metabotropic glutamate receptor 1 isoform X1 [K04603]
* TGFBR1 (116755848): TGF-beta receptor type-1 isoform X1 [K04674; EC 2.7.11.30]
* CDKN2B (116755636): cyclin-dependent kinase 4 inhibitor B [K04685]
* STAT3 (116745657): signal transducer and activator of transcription 3 isoform X1 [K04692]
* TNFSF10 (116753080): tumor necrosis factor ligand superfamily member 10 isoform X1 [K04721]
* ATM (116757857): LOW QUALITY PROTEIN: serine-protein kinase ATM [K04728; EC 2.7.11.1]
* IL7R (116751594): interleukin-7 receptor subunit alpha isoform X1 [K05072]
* IGF1R (116748753): insulin-like growth factor 1 receptor isoform X1 [K05087; EC 2.7.10.1]
* IL6 (116759822): interleukin-6 isoform X1 [K05405]
* IL10 (116757459): interleukin-10 [K05443]
* IGF1 (116760902): LOW QUALITY PROTEIN: insulin-like growth factor I [K05459]
* 116750525: LOW QUALITY PROTEIN: G2/mitotic-specific cyclin-B1-like [K05868]
* CCNB1 (116752171): G2/mitotic-specific cyclin-B1 isoform X1 [K05868]
* 116752899: LOW QUALITY PROTEIN: G2/mitotic-specific cyclin-B1-like [K05868]
* PDPK1 (116739722): 3-phosphoinositide-dependent protein kinase 1 [K06276; EC 2.7.11.1]
* CDKN2D (116752245): cyclin-dependent kinase inhibitor 2D [K06623]
* CDKN1B (116760537): cyclin-dependent kinase inhibitor 1B [K06624]
* CDKN1A (116762584): cyclin-dependent kinase inhibitor 1 isoform X1 [K06625]
* PLK1 (116740000): serine/threonine-protein kinase PLK1 [K06631; EC 2.7.11.21]
* MDM2 (116760130): E3 ubiquitin-protein ligase Mdm2 isoform X1 [K06643; EC 2.3.2.27]
* IRS2 (116743032): insulin receptor substrate 2 [K07187]
* SLC2A4 (116746346): MFS transporter, SP family, solute carrier family 2 (facilitated glucose transporter), member 4 [K07191]
* PRKAA2 (116739822): 5'-AMP-activated protein kinase catalytic subunit alpha-2 isoform X1 [K07198; EC 2.7.11.31]
* PRKAA1 (116751414): 5'-AMP-activated protein kinase catalytic subunit alpha-1 isoform X1 [K07198; EC 2.7.11.31]
* PRKAB2 (116741629): 5'-AMP-activated protein kinase subunit beta-2 [K07199]
* PRKAB1 (116765056): 5'-AMP-activated protein kinase subunit beta-1 isoform X1 [K07199]
* PRKAG3 (116756604): 5'-AMP-activated protein kinase subunit gamma-3 isoform X1 [K07200]
* PRKAG2 (116759224): 5'-AMP-activated protein kinase subunit gamma-2 isoform X1 [K07200]
* PRKAG1 (116760793): 5'-AMP-activated protein kinase subunit gamma-1 isoform X1 [K07200]
* FOXO1 (116743085): forkhead box protein O1 isoform X1 [K07201]
* IKBKB (116746707): inhibitor of nuclear factor kappa-B kinase subunit beta isoform X1 [K07209; EC 2.7.11.10]
* STK11 (116750705): serine/threonine-protein kinase STK11 isoform X1 [K07298; EC 2.7.11.1]
* KRAS (116760326): GTPase KRas isoform X1 [K07827]
* NRAS (116739088): GTPase NRas [K07828]
* ATG12 (116751157): ubiquitin-like protein ATG12 [K08336]
* GABARAPL2 (116744355): GABA(A) receptor-associated protein [K08341]
* GABARAP (116745232): GABA(A) receptor-associated protein [K08341]
* GABARAPL1 (116760557): GABA(A) receptor-associated protein [K08341]
* ARAF (116747370): serine/threonine-protein kinase A-Raf isoform X1 [K08845; EC 2.7.11.1]
* PLK2 (116751813): serine/threonine-protein kinase PLK2 isoform X1 [K08861; EC 2.7.11.21]
* PLK3 (116738730): serine/threonine-protein kinase PLK3 [K08862; EC 2.7.11.21]
* PLK4 (116754053): serine/threonine-protein kinase PLK4 isoform X1 [K08863; EC 2.7.11.21]
* 116760123: casein kinase I isoform X1 [K08960; EC 2.7.11.1]
* FOXG1 (116749383): forkhead box protein G1 [K09385]
* FOXO3 (116763183): forkhead box protein O3 [K09408]
* CCNG2 (116754633): cyclin G2 [K10146]
* CCND2 (116760293): G1/S-specific cyclin-D2 isoform X1 [K10151]
* FBXO32 (116742167): F-box protein 25/32 [K10305]
* FBXO25 (116746654): F-box protein 25/32 [K10305]
* RAG1 (116758507): V(D)J recombination-activating protein 1 [K10628; EC 2.3.2.27]
* RAG2 (116758657): recombination-activating protein 2 [K10988]
* SIRT1 (116741518): NAD-dependent protein deacetylase sirtuin-1 isoform X1 [K11411; EC 2.3.1.286]
* SETD7 (116754191): histone-lysine N-methyltransferase SETD7 [K11431; EC 2.1.1.364]
* PRMT1 (116744396): protein arginine N-methyltransferase 1 isoform X1 [K11434; EC 2.1.1.319]
* USP7 (116740062): ubiquitin carboxyl-terminal hydrolase 7 isoform X1 [K11838; EC 3.4.19.12]
* FOXO4 (116747746): forkhead box protein O4 [K12358]
* 116759483: LOW QUALITY PROTEIN: serine/threonine-protein kinase Sgk1-like [K13302; EC 2.7.11.1]
* 116763384: serine/threonine-protein kinase Sgk1 isoform X1 [K13302; EC 2.7.11.1]
* SGK2 (116740998): serine/threonine-protein kinase Sgk2 isoform X1 [K13303; EC 2.7.11.1]
* 116742526: serine/threonine-protein kinase Sgk3 isoform X1 [K13304; EC 2.7.11.1]
* TGFB1 (116743550): transforming growth factor beta-1 proprotein isoform X1 [K13375]
* TGFB2 (116747679): transforming growth factor beta-2 proprotein isoform X1 [K13376]
* TGFB3 (116749145): transforming growth factor beta-3 proprotein [K13377]
* HOMER2 (116749918): homer [K15010]
* HOMER3 (116750742): homer [K15010]
* HOMER1 (116751877): homer [K15010]
* BNIP3 (116741842): BCL2/adenovirus E1B 19 kDa protein-interacting protein 3 [K15464]
* BCL6 (116752833): B-cell lymphoma 6 protein [K15618]
* IRS1 (116756739): insulin receptor substrate 1 [K16172]
* RBL2 (116743728): retinoblastoma-like protein 2 isoform X1 [K16332]
* BCL2L11 (116764419): bcl-2-like protein 11 isoform X1 [K16341]
* 116740211: insulin receptor substrate 1-like [K17445]
* IRS4 (116748068): insulin receptor substrate 4 isoform X1 [K17446]
* KLF2 (116752022): Krueppel-like factor 2 [K17845]
* FOXO6 (116748997): forkhead box protein O6 [K17847]
* AGAP2 (116760379): Arf-GAP with GTPase, ANK repeat and PH domain-containing protein 2 [K17848]
* CCNB2 (116750003): G2/mitotic-specific cyclin-B2 [K21770]
* CCNB3 (116748147): LOW QUALITY PROTEIN: G2/mitotic-specific cyclin-B3 [K21771]
* SMAD3 (116749508): mothers against decapentaplegic homolog 3 isoform X1 [K23605]
* DEPP1 (116741499): protein DEPP1 [K27679]

This pathway is FoxO signaling pathway - Phocoena sinus (vaquita).
KEGG pathway psiu04068
Class: Environmental Information Processing > Signal transduction
